EMBL GEMs Erythrobacter longus DSM 6997: Nucleotides and nucleic acids
Organism: Erythrobacter longus DSM 6997
3 reactions and 4 genes.
The model file names no subsystems; reactions are grouped by the subsystem or pathway that their identifiers have in BiGG, VMH, KEGG or MetaCyc, so a group may be only a fragment of its pathway.

1. Phosphoribosylformylglycinamidine synthase (PRFGS_1), EC 6.3.5.3
   ATP + N2-Formyl-N1-(5-phospho-D-ribosyl)glycinamide + L-Glutamine + H2O → ADP + 2-(Formamido)-N1-(5-phospho-D-ribosyl)acetamidine + L-Glutamate + 2 H+ + Phosphate  (cytosol)
   Genes: WP_034957600.1 and WP_034959325.1 and WP_034959326.1

2. Phosphoribosylaminoimidazole synthetase (PRAIS_1), EC 6.3.3.1
   ATP + 2-(Formamido)-N1-(5-phospho-D-ribosyl)acetamidine → ADP + 5-amino-1-(5-phospho-D-ribosyl)imidazole + H+ + Phosphate  (cytosol)
   Genes: WP_034958336.1

3. Uricase (URIC), EC 1.7.3.3
   2 H2O + O2 + Urate → Allantoin + CO2 + Hydrogen peroxide  (cytosol)